One subsystem of Psychrobacter_glaciei_S2_bc02__testmultiplegenomes_RAST_fbamodel_SEED_model (TheMEMOLab/SalmonMicrobialGenomeAtlas_SMGA), a genome-scale metabolic model of Psychrobacter glaciei: 9 reactions and 10 genes.
The model file names no subsystems; reactions are grouped by the subsystem or pathway that their identifiers have in BiGG, VMH, KEGG or MetaCyc, so a group may be only a fragment of its pathway.

reaction | equation | compartment | EC | gene rule | PMID
Thiamin hydrolase | H2O + Thiamin -> H+ + Toxopyrimidine + 4-Methyl-5--2-hydroxyethyl-thiazole | cytosol_0 | 3.5.99.2 | Psychrobacter_glaciei_S2_bc02__testmultiplegenomes.RAST.CDS.813 | -
ATP:4-amino-5-hydroxymethyl-2-methylpyrimidine 5-phosphotransferase | ATP + Toxopyrimidine -> ADP + H+ + 4-Amino-5-phosphomethyl-2-methylpyrimidine | cytosol_0 | 2.7.1.49 | Psychrobacter_glaciei_S2_bc02__testmultiplegenomes.RAST.CDS.2236 or Psychrobacter_glaciei_S2_bc02__testmultiplegenomes.RAST.CDS.2237 | -
ATP:4-amino-2-methyl-5-phosphomethylpyrimidine phosphotransferase | ATP + H+ + 4-Amino-5-phosphomethyl-2-methylpyrimidine -> ADP + 4-Amino-2-methyl-5-diphosphomethylpyrimidine | cytosol_0 | 2.7.4.7 | Psychrobacter_glaciei_S2_bc02__testmultiplegenomes.RAST.CDS.2236 or Psychrobacter_glaciei_S2_bc02__testmultiplegenomes.RAST.CDS.2237 | -
2 methyl 4 amino 5 hydroxymethylpyrimidine diphosphate 4 methyl 5 2 phosphoethyl thiazole 2 methyl 4 aminopyridine 5 methenyltransferase | 4-Methyl-5--2-phosphoethyl-thiazole + 4-Amino-2-methyl-5-diphosphomethylpyrimidine -> PPi + Thiamine phosphate | cytosol_0 | 2.5.1.3 | Psychrobacter_glaciei_S2_bc02__testmultiplegenomes.RAST.CDS.2968 or Psychrobacter_glaciei_S2_bc02__testmultiplegenomes.RAST.CDS.2969 | -
ATP:thiamin-phosphate phosphotransferase | ATP + H+ + Thiamine phosphate -> ADP + TPP | cytosol_0 | 2.7.4.16 | Psychrobacter_glaciei_S2_bc02__testmultiplegenomes.RAST.CDS.1850 | -
thiamine phosphate diphosphorylase | 2 H+ + 4-Amino-2-methyl-5-diphosphomethylpyrimidine + 2-(2-Carboxy-4-methylthiazol-5-yl)ethyl phosphate -> CO2 + PPi + Thiamine phosphate | cytosol_0 | 2.5.1.3 | Psychrobacter_glaciei_S2_bc02__testmultiplegenomes.RAST.CDS.2968 or Psychrobacter_glaciei_S2_bc02__testmultiplegenomes.RAST.CDS.2969 | -
thiC gene name | S-Adenosyl-L-methionine + AIR <-> Formate + L-Methionine + H+ + CO + 4-Amino-5-phosphomethyl-2-methylpyrimidine + 5'-Deoxyadenosine | cytosol_0 | 4.1.99.17 | Psychrobacter_glaciei_S2_bc02__testmultiplegenomes.RAST.CDS.2107 | -
1-Deoxy-D-xylulose-5-phosphate pyruvate-lyase (carboxylating) | Pyruvate + H+ + Glyceraldehyde3-phosphate -> CO2 + 1-deoxy-D-xylulose5-phosphate | cytosol_0 | 2.2.1.7 | Psychrobacter_glaciei_S2_bc02__testmultiplegenomes.RAST.CDS.2352 or Psychrobacter_glaciei_S2_bc02__testmultiplegenomes.RAST.CDS.2354 or Psychrobacter_glaciei_S2_bc02__testmultiplegenomes.RAST.CDS.2353 | -
ATP:thiamine phosphotransferase | Thiamin + ATP -> H+ + ADP + Thiamine phosphate | cytosol_0 | 2.7.1.89 | unknown gene | -

Genes: Psychrobacter_glaciei_S2_bc02__testmultiplegenomes.RAST.CDS.2968, Psychrobacter_glaciei_S2_bc02__testmultiplegenomes.RAST.CDS.2969, Psychrobacter_glaciei_S2_bc02__testmultiplegenomes.RAST.CDS.2236, Psychrobacter_glaciei_S2_bc02__testmultiplegenomes.RAST.CDS.2237, Psychrobacter_glaciei_S2_bc02__testmultiplegenomes.RAST.CDS.813, Psychrobacter_glaciei_S2_bc02__testmultiplegenomes.RAST.CDS.2352, Psychrobacter_glaciei_S2_bc02__testmultiplegenomes.RAST.CDS.2354, Psychrobacter_glaciei_S2_bc02__testmultiplegenomes.RAST.CDS.2353, Psychrobacter_glaciei_S2_bc02__testmultiplegenomes.RAST.CDS.1850, Psychrobacter_glaciei_S2_bc02__testmultiplegenomes.RAST.CDS.2107

Subsystem: Thiamine metabolism